Thymidylate biosynthesis in Vibrio parahaemolyticus RIMD 2210633 RIMD 2210633 sub RIMD 2210633

Genome GCF_000196095.1 (Gammaproteobacteria); 3 of 7 orthologous groups present.

- NrdD, Anaerobic ribonucleoside-triphosphate reductase (COG1328; EC 1.1.98.6): VP_RS19680 (WP_005479384.1, 706 aa)
  a ribonucleoside 5'-triphosphate + formate + H(+) = a 2'-deoxyribonucleoside 5'-triphosphate + CO2 + H2O
- ThyA, Thymidylate synthase (COG0207; EC 2.1.1.45): VP_RS02500 (WP_005481388.1, 283 aa)
  dUMP + (6R)-5,10-methylene-5,6,7,8-tetrahydrofolate = 7,8-dihydrofolate + dTMP
- Tmk, Thymidylate kinase (COG0125; EC 2.7.4.9): VP_RS09960 (WP_005490472.1, 210 aa)
  dTMP + ATP = dTDP + ADP
Not found in this genome: Dcd (COG0717), Dut (COG0756), Dut2 (COG4508), ThyX (COG1351)
